Organism: Pyricularia grisea. Proteins placed by automatic annotation (unreviewed entries).

Other members. Genes: PgNI_09110 (A0A6P8ASC8), PgNI_07918 (A0A6P8B0A1), PgNI_07831 (A0A6P8B3A7), PgNI_04415 (A0A6P8BEQ0), PgNI_00072 (A0A6P8BG94), PgNI_01029 (A0A6P8BGY9)

Pathway: xylan degradation (glycan degradation) in Pyricularia grisea.
